A KEGG organism pathway
Organism: Wolinella succinogenes (Prokaryotes > Bacteria > Campylobacterota > Wolinella)
Projected from a reference pathway through KEGG orthologs, so not all of it need apply to this organism.

Reactions:
L-Glutamate <=> Ammonia + 2-Oxoglutarate. L-Glutamate + NADP+ + H2O <=> 2-Oxoglutarate + Ammonia + NADPH + H+ (R00248, EC 1.4.1.13, 1.4.1.4). Catalysed by glutamate dehydrogenase (NADP+): gdhA (WS1924); glutamate synthase (NADPH) large chain: WS1202; glutamate synthase (NADPH) small chain: gltD (WS1201).
L-Glutamine + 2-Oxoglutarate => L-Glutamate. 2 L-Glutamate + NADP+ <=> L-Glutamine + 2-Oxoglutarate + NADPH + H+ (R00114, EC 1.4.1.13). Catalysed by glutamate synthase (NADPH) large chain: WS1202; glutamate synthase (NADPH) small chain: gltD.
L-Glutamate => L-Glutamine. ATP + L-Glutamate + Ammonia <=> ADP + Orthophosphate + L-Glutamine (R00253, EC 6.3.1.2). Catalysed by glutamine synthetase: GLNA (WS2124).
L-Glutamine => Ammonia + L-Glutamate. L-Glutamine + H2O <=> L-Glutamate + Ammonia (R00256, EC 3.5.1.2, 6.3.5.5). Catalysed by carbamoyl-phosphate synthase large subunit: CARB (WS2147); carbamoyl-phosphate synthase small subunit: CARA (WS2050); phosphoribosylformylglycinamidine synthase subunit PurQ / glutaminase: purQ (WS0605).
L-Glutamine => Carbamoyl phosphate. 2 ATP + L-Glutamine + HCO3- + H2O <=> 2 ADP + Orthophosphate + L-Glutamate + Carbamoyl phosphate (R00575, EC 6.3.5.5). Catalysed by carbamoyl-phosphate synthase large subunit: CARB; carbamoyl-phosphate synthase small subunit: CARA.
2-Oxoglutaramate => 2-Oxoglutarate. 2-Oxoglutaramate + H2O <=> 2-Oxoglutarate + Ammonia (R00269, EC 3.5.1.3). Catalysed by omega-amidase: WS0419.
L-Glutamine => D-Glucosamine 6-phosphate. L-Glutamine + D-Fructose 6-phosphate <=> L-Glutamate + D-Glucosamine 6-phosphate (R00768, EC 2.6.1.16). Catalysed by glutamine---fructose-6-phosphate transaminase (isomerizing): GLMS (WS0022).
L-Glutamine => 5-Phosphoribosylamine. 5-Phosphoribosylamine + Diphosphate + L-Glutamate <=> L-Glutamine + 5-Phospho-alpha-D-ribose 1-diphosphate + H2O (R01072, EC 2.4.2.14). Catalysed by amidophosphoribosyltransferase: PURF (WS0456).
2-Oxosuccinamate => Oxaloacetate. 2-Oxosuccinamate + H2O <=> Oxaloacetate + Ammonia (R00348, EC 3.5.1.3). Catalysed by omega-amidase: WS0419.
L-Aspartate <=> Oxaloacetate. L-Aspartate + 2-Oxoglutarate <=> Oxaloacetate + L-Glutamate (R00355, EC 2.6.1.1). Catalysed by aspartate aminotransferase: ASPB (WS0310).
L-Aspartate => Oxaloacetate. L-Aspartate + H2O + Oxygen <=> Oxaloacetate + Ammonia + Hydrogen peroxide (R00357, EC 1.4.3.16). Catalysed by L-aspartate oxidase: WS1604.
L-Asparagine => L-Aspartate. L-Asparagine + H2O <=> L-Aspartate + Ammonia (R00485, EC 3.5.1.1). Catalysed by L-asparaginase: ansB (WS0660), WS0724.
L-Aspartate => Fumarate. L-Aspartate <=> Fumarate + Ammonia (R00490, EC 4.3.1.1). Catalysed by aspartate ammonia-lyase: ASPA (WS0662).
L-Aspartate <=> D-Aspartate (R00491, EC 5.1.1.13). Catalysed by aspartate racemase: WS0774.
L-Aspartate <=> L-Asparagine. ATP + L-Aspartate + L-Glutamine + H2O <=> AMP + Diphosphate + L-Asparagine + L-Glutamate (R00578, EC 6.3.5.4). Catalysed by asparagine synthase (glutamine-hydrolysing): WBFR (WS2185), glmS (WS0046), PAB1605 (WS2192), WBPS (WS0042).
L-Aspartate => N6-(1,2-Dicarboxyethyl)-AMP. GTP + IMP + L-Aspartate <=> GDP + Orthophosphate + N6-(1,2-Dicarboxyethyl)-AMP (R01135, EC 6.3.4.4). Catalysed by adenylosuccinate synthase: PURA (WS2056).
N6-(1,2-Dicarboxyethyl)-AMP => Fumarate. N6-(1,2-Dicarboxyethyl)-AMP <=> Fumarate + AMP (R01083, EC 4.3.2.2). Catalysed by adenylosuccinate lyase: PURB (WS0416).
L-Aspartate => N-Carbamoyl-L-aspartate. Carbamoyl phosphate + L-Aspartate <=> Orthophosphate + N-Carbamoyl-L-aspartate (R01397, EC 2.1.3.2). Catalysed by aspartate carbamoyltransferase catalytic subunit: PYRB (WS0580).
L-Aspartate => N-(L-Arginino)succinate. ATP + L-Citrulline + L-Aspartate <=> AMP + Diphosphate + N-(L-Arginino)succinate (R01954, EC 6.3.4.5). Catalysed by argininosuccinate synthase: ARGG (WS2164).
N-(L-Arginino)succinate => Fumarate. N-(L-Arginino)succinate <=> Fumarate + L-Arginine (R01086, EC 4.3.2.1). Catalysed by argininosuccinate lyase: argH (WS1218).

The pathway described above: Alanine, aspartate and glutamate metabolism - Wolinella succinogenes
KEGG pathway wsu00250
Class: Metabolism > Amino acid metabolism
